Do012224.1 targets
Dichanthelium oligosanthes, PlantRegMap

Method: promoter scan with the factor's binding motif, no further support

Genes with the motif in their promoter (450):
Do009587.1, Do028804.1, Do000709.1, Do026472.1, Do013562.1, Do017561.1, Do003187.1, Do001014.1, Do008779.1, Do010984.1, Do013047.1, Do018881.1, Do022401.1, Do018053.1, Do017532.1, Do011612.1, Do023807.1, Do013627.1, Do015652.1, Do024820.1, Do010396.1, Do011526.1, Do023013.1, Do003297.1, Do017859.1,
Do013089.1, Do019265.1, Do029160.1, Do000790.1, Do019432.1, Do012067.1, Do003779.1, Do000742.1, Do006858.1, Do009779.1, Do023715.1, Do028943.1, Do021901.1, Do008849.1, Do021079.1, Do023386.1, Do024341.1, Do026048.1, Do005790.1, Do012242.1, Do019753.1, Do027135.1, Do024544.1, Do013996.1, Do021525.1,
Do005118.1, Do029645.1, Do004600.1, Do026748.1, Do007102.1, Do003464.1, Do027340.1, Do021838.1, Do020074.1, Do008769.1, Do025422.1, Do021233.1, Do017002.1, Do013096.1, Do006656.1, Do015172.1, Do017270.1, Do000520.1, Do024941.1, Do026947.1, Do025010.1, Do017210.1, Do024435.1, Do023579.1, Do012799.1,
Do008794.1, Do009755.1, Do017653.1, Do021983.1, Do008649.1, Do013556.1, Do027999.1, Do019141.1, Do007004.1, Do008209.1, Do028483.1, Do014435.1, Do012289.1, Do014243.1, Do006066.1, Do018002.1, Do007608.1, Do014190.1, Do013619.1, Do019076.1, Do021342.1, Do014024.1, Do014413.1, Do016978.1, Do021792.1,
Do029197.1, Do022681.1, Do004108.1, Do019241.1, Do001747.1, Do017281.1, Do008443.1, Do024158.1, Do013571.1, Do009651.1, Do017416.1, Do006897.1, Do015980.1, Do018001.1, Do002490.1, Do005846.1, Do029304.1, Do018452.1, Do022757.1, Do019797.1, Do019171.1, Do019138.1, Do024681.1, Do000049.1, Do004708.1,
Do007362.1, Do016723.1, Do002286.1, Do018712.1, Do006259.1, Do004012.1, Do022264.1, Do006798.1, Do017489.1, Do010149.1, Do005002.1, Do024107.1, Do005470.1, Do004488.1, Do025933.1, Do025369.1, Do020401.1, Do003436.1, Do008853.1, Do004952.1, Do015357.1, Do021021.1, Do008500.1, Do018115.1, Do024508.1,
Do028908.1, Do017585.1, Do015518.1, Do002711.1, Do011877.1, Do028563.1, Do022735.1, Do016527.1, Do028795.1, Do024885.1, Do013806.1, Do018716.1, Do024094.1, Do026064.1, Do007609.1, Do028005.1, Do024209.1, Do009504.1, Do026150.1, Do001617.1, Do029398.1, Do027879.1, Do028081.1, Do023220.1, Do024981.1,
Do019070.1, Do023200.1, Do016118.1, Do004448.1, Do027874.1, Do013200.1, Do020966.1, Do018307.1, Do028153.1, Do004929.1, Do008755.1, Do027011.1, Do017185.1, Do026352.1, Do025896.1, Do028947.1, Do004908.1, Do013674.1, Do000836.1, Do006864.1, Do029220.1, Do016702.1, Do027020.1, Do029772.1, Do011479.1,
Do030052.1, Do015218.1, Do027184.1, Do010957.1, Do028948.1, Do011938.1, Do024830.1, Do007538.1, Do019813.1, Do023148.1, Do000565.1, Do028082.1, Do018000.1, Do007444.1, Do011907.1, Do000971.1, Do019125.1, Do015493.1, Do017548.1, Do024884.1, Do024690.1, Do000411.1, Do023075.1, Do016278.1, Do006625.1,
Do014302.1, Do029344.1, Do000063.1, Do008696.1, Do000414.1, Do004040.1, Do015016.1, Do003321.1, Do026673.1, Do003677.1, Do025591.1, Do004139.1, Do023043.1, Do001474.1, Do009680.1, Do019615.1, Do011719.1, Do029874.1, Do027077.1, Do003444.1, Do001376.1, Do028373.1, Do027339.1, Do022307.1, Do017114.1,
Do007645.1, Do004367.1, Do029473.1, Do030035.1, Do014577.1, Do004852.1, Do030020.1, Do009626.1, Do002966.1, Do022430.1, Do006471.1, Do018225.1, Do013709.1, Do011698.1, Do028656.1, Do026591.1, Do027809.1, Do026421.1, Do017960.1, Do001957.1, Do026849.1, Do028136.1, Do026482.1, Do004982.1, Do002825.1,
Do024745.1, Do012992.1, Do009628.1, Do027113.1, Do010232.1, Do003316.1, Do016632.1, Do006696.1, Do014399.1, Do001355.1, Do004766.1, Do007255.1, Do014811.1, Do024997.1, Do011804.1, Do015651.1, Do021535.1, Do015558.1, Do022036.1, Do028197.1, Do015758.1, Do000077.1, Do008112.1, Do029563.1, Do009275.1,
Do005166.1, Do005117.1, Do017521.1, Do009579.1, Do023580.1, Do010495.1, Do027174.1, Do011843.1, Do022849.1, Do027975.1, Do006003.1, Do003422.1, Do004768.1, Do018871.1, Do013071.1, Do010362.1, Do001307.1, Do017005.1, Do026563.1, Do000860.1, Do026301.1, Do020219.1, Do025819.1, Do023073.1, Do027196.1,
Do021025.1, Do008462.1, Do007651.1, Do028769.1, Do012303.1, Do006168.1, Do005472.1, Do018238.1, Do019158.1, Do010651.1, Do005126.1, Do014961.1, Do008643.1, Do013296.1, Do026320.1, Do014076.1, Do003372.1, Do010113.1, Do020041.1, Do019166.1, Do013842.1, Do020910.1, Do023526.1, Do023924.1, Do003437.1,
Do005393.1, Do026375.1, Do012385.1, Do022852.1, Do022097.1, Do007475.1, Do020026.1, Do016322.1, Do014609.1, Do021123.1, Do027394.1, Do027242.1, Do030069.1, Do022647.1, Do028617.1, Do024421.1, Do029753.1, Do025307.1, Do003353.1, Do029334.1, Do029283.1, Do022869.1, Do000342.1, Do021529.1, Do029323.1,
Do003120.1, Do018821.1, Do010367.1, Do022799.1, Do003987.1, Do010399.1, Do029714.1, Do027929.1, Do011857.1, Do017620.1, Do004817.1, Do013935.1, Do008487.1, Do028755.1, Do008860.1, Do014889.1, Do011714.1, Do013220.1, Do026539.1, Do027286.1, Do004166.1, Do008998.1, Do025101.1, Do003198.1, Do029494.1,
Do027231.1, Do029624.1, Do004710.1, Do029051.1, Do018988.1, Do016782.1, Do007600.1, Do026500.1, Do006227.1, Do026905.1, Do025128.1, Do003001.1, Do030073.1, Do005504.1, Do005613.1, Do009396.1, Do013392.1, Do016125.1, Do014091.1, Do015006.1, Do001912.1, Do020188.1, Do019870.1, Do005524.1, Do002007.1,
Do017258.1, Do017269.1, Do005730.1, Do026725.1, Do012760.1, Do026448.1, Do014149.1, Do013868.1, Do014086.1, Do005009.1, Do013940.1, Do013644.1, Do024071.1, Do026133.1, Do023433.1, Do000496.1, Do007090.1, Do010938.1, Do013945.1, Do003329.1, Do028045.1, Do023226.1, Do001555.1, Do001144.1, Do002390.1
